One subsystem of AGORA2 Eggerthella lenta CC86D54, a genome-scale metabolic model of Eggerthella lenta CC86D54, version 2.01: 14 reactions and 36 genes.

- 3,4-Dihydroxypyridine + O-Acetyl-L-serine <=> 3-(3,4-Dihydroxypyridin-1-yl)-L-alanine + Acetate + 2 H+ in the cytosol. O3-Acetyl-L-serine acetate-lyase (adding 3,4-dihydroxypyridin-1-yl), encoded by Eggerthella_lenta_CC86D54.CDS.2931 or Eggerthella_lenta_CC86D54.CDS.2931_CDS or Eggerthella_lenta_CC86D54.CDS.1545_CDS or Eggerthella_lenta_CC86D54.CDS.1545.
- L-aspartate + ATP => 4-Phospho-L-aspartate + ADP in the cytosol. aspartate kinase, irreversible, encoded by (Eggerthella_lenta_CC86D54.CDS.1576 or Eggerthella_lenta_CC86D54.CDS.1576_CDS) or (Eggerthella_lenta_CC86D54.CDS.1349 or Eggerthella_lenta_CC86D54.CDS.1349_CDS).
- L-Aspartate 4-semialdehyde + NADP+ + phosphate <=> 4-Phospho-L-aspartate + H+ + NADPH in the cytosol. aspartate-semialdehyde dehydrogenase (EC 1.2.1.11), encoded by (Eggerthella_lenta_CC86D54.CDS.1574_CDS or Eggerthella_lenta_CC86D54.CDS.1574) or (Eggerthella_lenta_CC86D54.CDS.1574 or Eggerthella_lenta_CC86D54.CDS.1574_CDS).
- Choline + NAD+ => betaine aldehyde + H+ + NADH in the cytosol. choline dehydrogenase (EC 1.1.1.-, 1.1.1.1), encoded by Eggerthella_lenta_CC86D54.CDS.2756_CDS or Eggerthella_lenta_CC86D54.CDS.2756.
- S-Aminomethyldihydrolipoylprotein + 5,6,7,8-Tetrahydrofolate => Dihydrolipolprotein + 5,10-Methylenetetrahydrofolate + Ammonium in the cytosol. glycine cleavage complex (EC 2.1.2.10), encoded by Eggerthella_lenta_CC86D54.CDS.219_CDS or Eggerthella_lenta_CC86D54.CDS.219.
- L-serine + 5,6,7,8-Tetrahydrofolate <=> Glycine + H2O + 5,10-Methylenetetrahydrofolate in the cytosol. Glycine Hydroxymethyltransferase, Reversible (EC 2.1.2.1), encoded by Eggerthella_lenta_CC86D54.CDS.411 or Eggerthella_lenta_CC86D54.CDS.411_CDS.
- L-threonine <=> Acetaldehyde + Glycine in the cytosol. Threonine Aldolase (EC 4.1.2.5), encoded by Eggerthella_lenta_CC86D54.CDS.942_CDS or Eggerthella_lenta_CC86D54.CDS.942.
- L-homoserine + NAD+ <=> L-Aspartate 4-semialdehyde + H+ + NADH in the cytosol. homoserine dehydrogenase (NADH) (EC 1.1.1.3), encoded by (Eggerthella_lenta_CC86D54.CDS.1755 or Eggerthella_lenta_CC86D54.CDS.1755_CDS) or (Eggerthella_lenta_CC86D54.CDS.1755 or Eggerthella_lenta_CC86D54.CDS.1755_CDS).
- L-homoserine + NADP+ <=> L-Aspartate 4-semialdehyde + H+ + NADPH in the cytosol. homoserine dehydrogenase (NADPH) (EC 1.1.1.3), encoded by (Eggerthella_lenta_CC86D54.CDS.1755 or Eggerthella_lenta_CC86D54.CDS.1755_CDS) or (Eggerthella_lenta_CC86D54.CDS.1755 or Eggerthella_lenta_CC86D54.CDS.1755_CDS).
- ATP + L-homoserine => ADP + H+ + O-phosphonato-L-homoserine(2-) in the cytosol. homoserine kinase (EC 2.7.1.39), encoded by Eggerthella_lenta_CC86D54.CDS.1061_CDS or Eggerthella_lenta_CC86D54.CDS.1061.
- H2O + O-phosphonato-L-homoserine(2-) => phosphate + L-threonine in the cytosol. Threonine Synthase (EC 4.2.3.1), encoded by Eggerthella_lenta_CC86D54.CDS.2505_CDS or Eggerthella_lenta_CC86D54.CDS.2505.
- 3-Phospho-D-glycerate + NAD+ <=> 3-phosphonatooxypyruvate(3-) + H+ + NADH in the cytosol. 3-Phospho-D-glycerateNAD+ 2-oxidoreductase (EC 1.1.1.95), encoded by Eggerthella_lenta_CC86D54.CDS.477 or Eggerthella_lenta_CC86D54.CDS.1998_CDS or Eggerthella_lenta_CC86D54.CDS.1580_CDS or Eggerthella_lenta_CC86D54.CDS.1998 or Eggerthella_lenta_CC86D54.CDS.1839_CDS or Eggerthella_lenta_CC86D54.CDS.1580 or Eggerthella_lenta_CC86D54.CDS.1839 or Eggerthella_lenta_CC86D54.CDS.477_CDS.
- 3-phosphonatooxypyruvate(3-) + L-glutamate => 2-Oxoglutarate + O-Phospho-L-serine in the cytosol. Phosphoserine Transaminase (EC 2.6.1.52), encoded by Eggerthella_lenta_CC86D54.CDS.583 or Eggerthella_lenta_CC86D54.CDS.583_CDS.
- H2O + O-Phospho-L-serine => phosphate + L-serine in the cytosol. Phosphoserine Phosphatase (L-Serine) (EC 3.1.3.3), encoded by Eggerthella_lenta_CC86D54.CDS.1061_CDS or Eggerthella_lenta_CC86D54.CDS.646_CDS or Eggerthella_lenta_CC86D54.CDS.1061 or Eggerthella_lenta_CC86D54.CDS.646.

Genes: Eggerthella_lenta_CC86D54.CDS.2931, Eggerthella_lenta_CC86D54.CDS.2931_CDS, Eggerthella_lenta_CC86D54.CDS.1545_CDS, Eggerthella_lenta_CC86D54.CDS.1545, Eggerthella_lenta_CC86D54.CDS.1574_CDS, Eggerthella_lenta_CC86D54.CDS.1574, Eggerthella_lenta_CC86D54.CDS.1576, Eggerthella_lenta_CC86D54.CDS.1576_CDS, Eggerthella_lenta_CC86D54.CDS.1349, Eggerthella_lenta_CC86D54.CDS.1349_CDS, Eggerthella_lenta_CC86D54.CDS.2756_CDS, Eggerthella_lenta_CC86D54.CDS.2756, Eggerthella_lenta_CC86D54.CDS.219_CDS, Eggerthella_lenta_CC86D54.CDS.219, Eggerthella_lenta_CC86D54.CDS.411, Eggerthella_lenta_CC86D54.CDS.411_CDS, Eggerthella_lenta_CC86D54.CDS.1755, Eggerthella_lenta_CC86D54.CDS.1755_CDS, Eggerthella_lenta_CC86D54.CDS.1061_CDS, Eggerthella_lenta_CC86D54.CDS.1061, Eggerthella_lenta_CC86D54.CDS.477, Eggerthella_lenta_CC86D54.CDS.1998_CDS, Eggerthella_lenta_CC86D54.CDS.1580_CDS, Eggerthella_lenta_CC86D54.CDS.1998, Eggerthella_lenta_CC86D54.CDS.1839_CDS, Eggerthella_lenta_CC86D54.CDS.1580, Eggerthella_lenta_CC86D54.CDS.1839, Eggerthella_lenta_CC86D54.CDS.477_CDS, Eggerthella_lenta_CC86D54.CDS.583, Eggerthella_lenta_CC86D54.CDS.583_CDS, Eggerthella_lenta_CC86D54.CDS.646_CDS, Eggerthella_lenta_CC86D54.CDS.646, Eggerthella_lenta_CC86D54.CDS.942_CDS, Eggerthella_lenta_CC86D54.CDS.942, Eggerthella_lenta_CC86D54.CDS.2505_CDS, Eggerthella_lenta_CC86D54.CDS.2505

Subsystem: Glycine, serine, alanine, and threonine metabolism